Lysine biosynthesis in Mycolicibacillus koreensis JCM 19956

Genome GCF_010731835.1 (Actinomycetota); 10 of 12 orthologous groups present.

- MetL1, Aspartate kinase (COG0527; EC 2.7.2.4): G6N11_RS16035 (WP_069391700.1, 421 aa)
- Asd, Aspartate-semialdehyde dehydrogenase (COG0136; EC 1.2.1.11): G6N11_RS16030 (WP_085305350.1, 349 aa)
- DapA, 4-hydroxy-tetrahydrodipicolinate synthase (COG0329; EC 4.3.3.7): G6N11_RS05590 (WP_085302972.1, 296 aa), G6N11_RS07975 (WP_275080217.1, 282 aa)
- DapB, 4-hydroxy-tetrahydrodipicolinate reductase (COG0289; EC 1.17.1.8): G6N11_RS08030 (WP_069392611.1, 245 aa)
- DapD, Tetrahydrodipicolinate N-succinyltransferase (COG2171; EC 2.3.1.117): G6N11_RS00305 (WP_109470107.1, 317 aa)
- AbgB, N-acetyldiaminopimelate deacetylase (COG1473; EC 3.5.1.47): G6N11_RS04290 (WP_234806797.1, 408 aa), G6N11_RS10600 (WP_085304101.1, 389 aa), G6N11_RS16765 (WP_234806793.1, 425 aa)
- DapF, Diaminopimelate epimerase (COG0253; EC 5.1.1.7): G6N11_RS07825 (WP_069392579.1, 288 aa)
- LysA, Diaminopimelate decarboxylase (COG0019; EC 4.1.1.20): G6N11_RS00695 (WP_234806771.1, 464 aa)
- ARO8, 2-aminoadipate aminotransferase (COG1167; EC 2.6.1.39): G6N11_RS16930 (WP_085304962.1, 427 aa)
- Lys2b, 2-aminoadipate reductase (COG3320; EC 1.2.1.31): G6N11_RS05670 (WP_085302980.1, 1169 aa), G6N11_RS10845 (WP_085304782.1, 681 aa)
Not found in this genome: LysX (COG0189), Saccharopine reductase (COG1748)
